FMN biosynthesis in Rhodopila globiformis

Class: Cofactor biosynthesis. Proteins placed by automatic annotation (unreviewed entries).

Sub-pathway: FMN from riboflavin (ATP route)
Step 1 of 1: riboflavin kinase (EC 2.7.1.26); FAD synthase (EC 2.7.7.2). Genes: CCS01_31665 (A0A2S6MU89)
  riboflavin + ATP = FMN + ADP + H(+) [RHEA:14357]
  FMN + ATP + H(+) = FAD + diphosphate [RHEA:17237]
